Betaine biosynthesis via choline pathway in Marinomonas profundimaris

Class: Amine and polyamine biosynthesis. Proteins placed by automatic annotation (unreviewed entries).

Sub-pathway: betaine from betaine aldehyde
Step 1 of 1: betaine-aldehyde dehydrogenase (EC 1.2.1.8); choline dehydrogenase (EC 1.1.99.1). Genes: betA (D104_18285, W1RNN8)
  betaine aldehyde + NAD(+) + H2O = glycine betaine + NADH + 2 H(+) [RHEA:15305]
  choline + A = betaine aldehyde + AH2 [RHEA:17433]
Step 1 of 1: betaine-aldehyde dehydrogenase (EC 1.2.1.8). Genes: betB (D104_18280, W1RQQ5)
  betaine aldehyde + NAD(+) + H2O = glycine betaine + NADH + 2 H(+) [RHEA:15305]
  betaine aldehyde + NADP(+) + H2O = glycine betaine + NADPH + 2 H(+) [RHEA:30067]

Not placed at a step:
Other members. Genes: betI (D104_04950, W1S0F7)
